Pathway: Purine metabolism - Methanohalobium evestigatum
KEGG pathway mev00230
Organism: Methanohalobium evestigatum (Prokaryotes > Archaea > Methanobacteriota > Methanohalobium)
The steps and any description are KEGG's general ones. This genome's genes are matched to them by orthology.
Class: Metabolism > Nucleotide metabolism

## Adenine ribonucleotide biosynthesis, IMP => ADP,ATP (module M00049, complete in this genome)
Step 1: IMP => N6-(1,2-Dicarboxyethyl)-AMP. GTP + IMP + L-Aspartate <=> GDP + Orthophosphate + N6-(1,2-Dicarboxyethyl)-AMP (R01135, EC 6.3.4.4). Catalysed by adenylosuccinate synthase: Metev_0741.
Step 2: N6-(1,2-Dicarboxyethyl)-AMP => AMP. N6-(1,2-Dicarboxyethyl)-AMP <=> Fumarate + AMP (R01083, EC 4.3.2.2). Catalysed by adenylosuccinate lyase: Metev_0791.
Step 3: AMP <=> ADP. ATP + AMP <=> 2 ADP (R00127, EC 2.7.4.3). Catalysed by adenylate kinase: Metev_0834; adenylate kinase: Metev_2000.
Step 4: ADP <=> ATP. ATP + NDP <=> ADP + Nucleoside triphosphate (R00331, EC 2.7.4.6). Catalysed by nucleoside-diphosphate kinase: Metev_1403.

## De novo purine biosynthesis, PRPP + glutamine => IMP (module M00048, partly present)
Step 1: 5-Phospho-alpha-D-ribose 1-diphosphate + L-Glutamine => 5-Phosphoribosylamine. 5-Phosphoribosylamine + Diphosphate + L-Glutamate <=> L-Glutamine + 5-Phospho-alpha-D-ribose 1-diphosphate + H2O (R01072, EC 2.4.2.14). Catalysed by amidophosphoribosyltransferase: Metev_0185.
Step 2: 5-Phosphoribosylamine => 5'-Phosphoribosylglycinamide. ATP + 5-Phosphoribosylamine + Glycine <=> ADP + Orthophosphate + 5'-Phosphoribosylglycinamide (R04144, EC 6.3.4.13). Catalysed by phosphoribosylamine---glycine ligase: Metev_0878.
Step 3: 5'-Phosphoribosylglycinamide => 5'-Phosphoribosyl-N-formylglycinamide. 10-Formyltetrahydrofolate + 5'-Phosphoribosylglycinamide <=> Tetrahydrofolate + 5'-Phosphoribosyl-N-formylglycinamide (R04325, EC 2.1.2.2). Catalysed by phosphoribosylglycinamide formyltransferase 1: Metev_0065.
Step 4: 5'-Phosphoribosyl-N-formylglycinamide => 2-(Formamido)-N1-(5'-phosphoribosyl)acetamidine. ATP + 5'-Phosphoribosyl-N-formylglycinamide + L-Glutamine + H2O <=> ADP + Orthophosphate + 2-(Formamido)-N1-(5'-phosphoribosyl)acetamidine + L-Glutamate (R04463, EC 6.3.5.3). Catalysed by phosphoribosylformylglycinamidine synthase subunit PurS: Metev_0507; phosphoribosylformylglycinamidine synthase subunit PurQ / glutaminase: Metev_0508; phosphoribosylformylglycinamidine synthase subunit PurL: Metev_2170.
Step 5: 2-(Formamido)-N1-(5'-phosphoribosyl)acetamidine => Aminoimidazole ribotide. ATP + 2-(Formamido)-N1-(5'-phosphoribosyl)acetamidine <=> ADP + Orthophosphate + Aminoimidazole ribotide (R04208, EC 6.3.3.1). Catalysed by phosphoribosylformylglycinamidine cyclo-ligase: Metev_2026.
Step 6: Aminoimidazole ribotide => 5-Carboxyamino-1-(5-phospho-D-ribosyl)imidazole. Reaction R07404. No gene is listed for this step.
Step 7: 5-Carboxyamino-1-(5-phospho-D-ribosyl)imidazole <=> 1-(5-Phospho-D-ribosyl)-5-amino-4-imidazolecarboxylate (R07405, EC 5.4.99.18). Catalysed by 5-(carboxyamino)imidazole ribonucleotide mutase: Metev_1644.
Step 8: 1-(5-Phospho-D-ribosyl)-5-amino-4-imidazolecarboxylate <=> 1-(5'-Phosphoribosyl)-5-amino-4-(N-succinocarboxamide)-imidazole. ATP + 1-(5-Phospho-D-ribosyl)-5-amino-4-imidazolecarboxylate + L-Aspartate <=> ADP + Orthophosphate + 1-(5'-Phosphoribosyl)-5-amino-4-(N-succinocarboxamide)-imidazole (R04591, EC 6.3.2.6). Catalysed by phosphoribosylaminoimidazole-succinocarboxamide synthase: Metev_2165.
Step 9: 1-(5'-Phosphoribosyl)-5-amino-4-(N-succinocarboxamide)-imidazole <=> 1-(5'-Phosphoribosyl)-5-amino-4-imidazolecarboxamide. 1-(5'-Phosphoribosyl)-5-amino-4-(N-succinocarboxamide)-imidazole <=> Fumarate + 1-(5'-Phosphoribosyl)-5-amino-4-imidazolecarboxamide (R04559, EC 4.3.2.2). Catalysed by adenylosuccinate lyase: Metev_0791.
Step 10: 1-(5'-Phosphoribosyl)-5-amino-4-imidazolecarboxamide => 1-(5'-Phosphoribosyl)-5-formamido-4-imidazolecarboxamide. 10-Formyltetrahydrofolate + 1-(5'-Phosphoribosyl)-5-amino-4-imidazolecarboxamide <=> Tetrahydrofolate + 1-(5'-Phosphoribosyl)-5-formamido-4-imidazolecarboxamide (R04560, EC 2.1.2.3). Catalysed by phosphoribosylaminoimidazolecarboxamide formyltransferase / IMP cyclohydrolase: Metev_2256. Alternatively: Formate + ATP + 1-(5'-Phosphoribosyl)-5-amino-4-imidazolecarboxamide <=> ADP + Orthophosphate + 1-(5'-Phosphoribosyl)-5-formamido-4-imidazolecarboxamide (R06975, EC 6.3.4.23). Catalysed by 5-formaminoimidazole-4-carboxamide-1-(beta)-D-ribofuranosyl 5'-monophosphate synthetase: Metev_0565, Metev_0086.
Step 11: 1-(5'-Phosphoribosyl)-5-formamido-4-imidazolecarboxamide <=> IMP. IMP + H2O <=> 1-(5'-Phosphoribosyl)-5-formamido-4-imidazolecarboxamide (R01127, EC 3.5.4.10). Catalysed by phosphoribosylaminoimidazolecarboxamide formyltransferase / IMP cyclohydrolase: Metev_2256.

## Deoxyribonucleotide biosynthesis, ADP/GDP/CDP/UDP => dATP/dGTP/dCTP/dUTP (module M00053, partly present)
Step 1: ADP => dADP. dADP + Thioredoxin disulfide + H2O <=> Thioredoxin + ADP (R02017, EC 1.17.4.1). Catalysed by ribonucleoside-diphosphate reductase alpha chain: Metev_0772.
Step 2: dADP <=> dATP. ATP + dADP <=> ADP + dATP (R01137, EC 2.7.4.6). Catalysed by nucleoside-diphosphate kinase: Metev_1403.
Step 3: New starting compound: GDP => dGDP. dGDP + Thioredoxin disulfide + H2O <=> GDP + Thioredoxin (R02019, EC 1.17.4.1). Catalysed by ribonucleoside-diphosphate reductase alpha chain: Metev_0772.
Step 4: dGDP <=> dGTP. ATP + dGDP <=> ADP + dGTP (R01857, EC 2.7.4.6). Catalysed by nucleoside-diphosphate kinase: Metev_1403.
Step 5: New starting compound: CDP => dCDP. dCDP + Thioredoxin disulfide + H2O <=> Thioredoxin + CDP (R02024, EC 1.17.4.1). Catalysed by ribonucleoside-diphosphate reductase alpha chain: Metev_0772.
Step 6: dCDP => dCTP. ATP + dCDP <=> ADP + dCTP (R02326, EC 2.7.4.6). Catalysed by nucleoside-diphosphate kinase: Metev_1403.
Step 7: New starting compound: UDP => dUDP. dUDP + Thioredoxin disulfide + H2O <=> Thioredoxin + UDP (R02018, EC 1.17.4.1). Catalysed by ribonucleoside-diphosphate reductase alpha chain: Metev_0772.
Step 8: dUDP => dUTP. ATP + dUDP <=> ADP + dUTP (R02331, EC 2.7.4.6). Catalysed by nucleoside-diphosphate kinase: Metev_1403.

## Guanine ribonucleotide biosynthesis, IMP => GDP,GTP (module M00050, partly present)
Step 1: IMP => Xanthosine 5'-phosphate. Reaction R01130. No gene is listed for this step.
Step 2: Xanthosine 5'-phosphate => GMP. ATP + Xanthosine 5'-phosphate + Ammonia <=> AMP + Diphosphate + GMP (R01230, EC 6.3.5.2). Catalysed by GMP synthase (glutamine-hydrolysing): Metev_1691, Metev_1542. Alternatively: ATP + Xanthosine 5'-phosphate + L-Glutamine + H2O <=> AMP + Diphosphate + GMP + L-Glutamate (R01231, EC 6.3.5.2). Catalysed by GMP synthase (glutamine-hydrolysing): Metev_1691, Metev_1542.
Step 3: GMP <=> GDP. Reaction R00332. No gene is listed for this step.
Step 4: GDP <=> GTP. ATP + GDP <=> ADP + GTP (R00330, EC 2.7.4.6). Catalysed by nucleoside-diphosphate kinase: Metev_1403.

## Further reactions
  IMP => Inosine. IMP + H2O <=> Inosine + Orthophosphate (R01126, EC 3.1.3.5). Catalysed by 5'/3'-nucleotidase: Metev_1129.
  AMP => Adenosine. AMP + H2O <=> Adenosine + Orthophosphate (R00183, EC 3.1.3.5). Catalysed by 5'/3'-nucleotidase: Metev_1129.
  GMP => Guanosine. GMP + H2O <=> Guanosine + Orthophosphate (R01227, EC 3.1.3.5). Catalysed by 5'/3'-nucleotidase: Metev_1129.
  D-Ribose 5-phosphate => 5-Phospho-alpha-D-ribose 1-diphosphate. ATP + D-Ribose 5-phosphate <=> AMP + 5-Phospho-alpha-D-ribose 1-diphosphate (R01049, EC 2.7.6.1). Catalysed by ribose-phosphate pyrophosphokinase: Metev_1785.
  1-(5'-Phosphoribosyl)-5-amino-4-imidazolecarboxamide <=> 5-Amino-4-imidazolecarboxyamide. 1-(5'-Phosphoribosyl)-5-amino-4-imidazolecarboxamide + Diphosphate <=> 5-Amino-4-imidazolecarboxyamide + 5-Phospho-alpha-D-ribose 1-diphosphate (R04378, EC 2.4.2.7). Catalysed by adenine phosphoribosyltransferase: Metev_1361.
  dAMP <=> dADP. ATP + dAMP <=> ADP + dADP (R01547, EC 2.7.4.3). Catalysed by adenylate kinase: Metev_0834; adenylate kinase: Metev_2000.
  dAMP <=> Deoxyadenosine. dAMP + H2O <=> Deoxyadenosine + Orthophosphate (R02088, EC 3.1.3.5). Catalysed by 5'/3'-nucleotidase: Metev_1129.
  AMP <=> Adenine. AMP + Diphosphate <=> Adenine + 5-Phospho-alpha-D-ribose 1-diphosphate (R00190, EC 2.4.2.7). Catalysed by adenine phosphoribosyltransferase: Metev_1361.
  AMP => Adenine. AMP + Orthophosphate <=> Adenine + D-Ribose 1,5-bisphosphate (R10836, EC 2.4.2.57). Catalysed by AMP phosphorylase: Metev_0684.
  Inosine <=> IMP. ATP + Inosine <=> ADP + IMP (R01131, EC 2.7.1.73). Catalysed by nucleoside kinase: Metev_1413.
  Adenosine <=> AMP. ATP + Adenosine <=> ADP + AMP (R00185, EC 2.7.1.20). Catalysed by adenosine kinase: Metev_0930.
  Xanthosine 5'-phosphate => Xanthosine. Xanthosine 5'-phosphate + H2O <=> Xanthosine + Orthophosphate (R02719, EC 3.1.3.5). Catalysed by 5'/3'-nucleotidase: Metev_1129.
  ATP => 3',5'-Cyclic AMP. ATP <=> 3',5'-Cyclic AMP + Diphosphate (R00089, EC 4.6.1.1). Catalysed by adenylate cyclase, class 2: Metev_2246.
  ATP => dATP. ATP + Formate <=> dATP + CO2 + H2O (R11634, EC 1.1.98.6). Catalysed by ribonucleoside-triphosphate reductase (formate): Metev_0097.
  GMP <=> Guanosine. ATP + Guanosine <=> ADP + GMP (R01228, EC 2.7.1.73). Catalysed by nucleoside kinase: Metev_1413.
  dGTP => dGMP. dGTP + H2O <=> dGMP + Diphosphate (R01855, EC 3.6.1.-). Catalysed by XTP/dITP diphosphohydrolase: Metev_1664.
  dGMP <=> Deoxyguanosine. dGMP + H2O <=> Deoxyguanosine + Orthophosphate (R01968, EC 3.1.3.5). Catalysed by 5'/3'-nucleotidase: Metev_1129.
  N6-Succino-2-amino-2'-deoxyadenylate => dZMP. N6-Succino-2-amino-2'-deoxyadenylate <=> dZMP + Fumarate (R12851, EC 4.3.2.2). Catalysed by adenylosuccinate lyase: Metev_0791.
  dZDP => dZTP. dZDP + ATP <=> dZTP + ADP (R12853, EC 2.7.4.6). Catalysed by nucleoside-diphosphate kinase: Metev_1403.
  GTP => 3',5'-Cyclic GMP. GTP <=> 3',5'-Cyclic GMP + Diphosphate (R00434, EC 4.6.1.1). Catalysed by adenylate cyclase, class 2: Metev_2246.
  GTP => dGTP. GTP + Formate <=> dGTP + CO2 + H2O (R11633, EC 1.1.98.6). Catalysed by ribonucleoside-triphosphate reductase (formate): Metev_0097.
  IDP <=> ITP. ATP + IDP <=> ADP + ITP (R00722, EC 2.7.4.6). Catalysed by nucleoside-diphosphate kinase: Metev_1403.
  ITP => IMP. ITP + H2O <=> IMP + Diphosphate (R00720, EC 3.6.1.66). Catalysed by XTP/dITP diphosphohydrolase: Metev_1664.
  alpha-D-Ribose 1-phosphate <=> D-Ribose 5-phosphate (R01057, EC 5.4.2.2). Catalysed by phosphomannomutase / phosphoglucomutase: Metev_0128.
  XTP => Xanthosine 5'-phosphate. XTP + H2O <=> Xanthosine 5'-phosphate + Diphosphate (R02720, EC 3.6.1.66). Catalysed by XTP/dITP diphosphohydrolase: Metev_1664.
  dIDP <=> dITP. ATP + dIDP <=> ADP + dITP (R03530, EC 2.7.4.6). Catalysed by nucleoside-diphosphate kinase: Metev_1403.
  dITP => 2'-Deoxyinosine 5'-phosphate. dITP + H2O <=> 2'-Deoxyinosine 5'-phosphate + Diphosphate (R03531, EC 3.6.1.66). Catalysed by XTP/dITP diphosphohydrolase: Metev_1664.
  3'-AMP => Adenosine. 3'-AMP + H2O <=> Adenosine + Orthophosphate (R01562, EC 3.1.3.6). Catalysed by 5'/3'-nucleotidase: Metev_1129.
  Guanosine 3'-phosphate => Guanosine. Guanosine 3'-phosphate + H2O <=> Guanosine + Orthophosphate (R02148, EC 3.1.3.6). Catalysed by 5'/3'-nucleotidase: Metev_1129.
  Sulfate => Adenylyl sulfate. ATP + Sulfate <=> Diphosphate + Adenylyl sulfate (R00529, EC 2.7.7.4). Catalysed by sulfate adenylyltransferase: Metev_0880.
  Adenylyl sulfate => 3'-Phosphoadenylyl sulfate. ATP + Adenylyl sulfate <=> ADP + 3'-Phosphoadenylyl sulfate (R00509, EC 2.7.1.25). Catalysed by adenylylsulfate kinase: Metev_1147.

## Compounds on the reference map, across all species
ATP; ADP; CO2; Ammonia; AMP; GDP; Glycine; DNA; GTP; RNA; Glyoxylate; 3'-Phosphoadenylyl sulfate; Adenosine 3',5'-bisphosphate; Sulfate; L-Glutamine; ITP; Urea; IDP; D-Ribose 5-phosphate; 5-Phospho-alpha-D-ribose 1-diphosphate; IMP; dATP; GMP; Adenine; Carbamoyl phosphate; dADP; Oxalate; Adenosine; Adenylyl sulfate; Guanine; Hypoxanthine; dGTP; HCO3-; Inosine; ADP-ribose; Deoxyguanosine; dAMP; dGDP; dGMP; Urate; Xanthine; Guanosine; Allantoate; Deoxyadenosine; 3',5'-Cyclic AMP; (S)-Ureidoglycolate; alpha-D-Ribose 1-phosphate; Xanthosine 5'-phosphate; XTP; Oxalureate; 3',5'-Cyclic GMP; Guanosine 3',5'-bis(diphosphate); P1,P4-Bis(5'-adenosyl)tetraphosphate; P1,P4-Bis(5'-guanosyl) tetraphosphate; dIDP; dITP; 3'-AMP; Oxamate; Xanthosine; (S)-Ureidoglycine; (R)(-)-Allantoin; (S)-Allantoin; 2',3'-Cyclic AMP; N-Formiminoglycine; 5-Phosphoribosylamine; Aminoimidazole ribotide; Adenosine tetraphosphate; Inosine 5'-tetraphosphate; N6-(1,2-Dicarboxyethyl)-AMP; 5'-Phosphoribosylglycinamide; 5-Amino-4-imidazolecarboxyamide; 5'-Phosphoribosyl-N-formylglycinamide; P1,P4-Bis(5'-xanthosyl) tetraphosphate; Guanosine 3'-diphosphate 5'-triphosphate; 2-(Formamido)-N1-(5'-phosphoribosyl)acetamidine; 1-(5'-Phosphoribosyl)-5-amino-4-imidazolecarboxamide; 1-(5'-Phosphoribosyl)-5-formamido-4-imidazolecarboxamide; 1-(5-Phospho-D-ribosyl)-5-amino-4-imidazolecarboxylate; 1-(5'-Phosphoribosyl)-5-amino-4-(N-succinocarboxamide)-imidazole; 5-Aminoimidazole; Deoxyinosine; Urate-3-ribonucleoside; 5-Ureido-4-imidazole carboxylate; 5-Amino-4-imidazole carboxylate; Acetyl adenylate; Guanosine 3'-phosphate; 2',3'-Cyclic GMP; Imidazolone; 2'-Deoxyinosine 5'-phosphate; P1,P3-Bis(5'-adenosyl) triphosphate; 5'-Benzoylphosphoadenosine; 5'-Butyrylphosphoinosine; 5-Hydroxyisourate; 5-Hydroxy-2-oxo-4-ureido-2,5-dihydro-1H-imidazole-5-carboxylate; 5-Carboxyamino-1-(5-phospho-D-ribosyl)imidazole; N6-Succino-2-amino-2'-deoxyadenylate; dZMP; dZDP; dZTP; 8-Hydroxyadenine; 2,8-Dihydroxyadenine

## Modules complete in this genome
  Adenine ribonucleotide biosynthesis, IMP => ADP,ATP (M00049)
  PRPP biosynthesis, ribose-5P => PRPP (M00005)
  Pentose bisphosphate pathway (nucleoside degradation), archaea, nucleoside/NMP => 3-PGA/glycerone phosphate (M00968)

## Related pathways
  Pentose phosphate pathway; Arginine biosynthesis; Alanine, aspartate and glutamate metabolism; Glycine, serine and threonine metabolism; Histidine metabolism; Glyoxylate and dicarboxylate metabolism; Thiamine metabolism; Riboflavin metabolism; Folate biosynthesis
